Nucleotide excision repair - Bernardetia litoralis
KEGG pathway fli03420
Organism: Bernardetia litoralis (Prokaryotes > Bacteria > Bacteroidota > Bernardetia)
Genes are placed on KEGG's reference pathway by orthology. The organism may not use every step.
Class: Genetic Information Processing > Replication and repair

Nucleotide excision repair (NER) is a mechanism to recognize and repair bulky DNA damage caused by compounds, environmental carcinogens, and exposure to UV-light. In humans hereditary defects in the NER pathway are linked to at least three diseases: xeroderma pigmentosum (XP), Cockayne syndrome (CS), and trichothiodystrophy (TTD). The repair of damaged DNA involves at least 30 polypeptides within two different sub-pathways of NER known as transcription-coupled repair (TCR-NER) and global genome repair (GGR-NER). TCR refers to the expedited repair of lesions located in the actively transcribed strand of genes by RNA polymerase II (RNAP II). In GGR-NER the first step of damage recognition involves XPC-hHR23B complex together with XPE complex (in prokaryotes, uvrAB complex). The following steps of GGR-NER and TCR-NER are similar.

Genes:
* Fleli_1849: transcription-repair coupling factor Mfd [K03723; EC 5.6.2.4]
* Fleli_1300: excinuclease ABC, A subunit [K03701]
* Fleli_3719: excinuclease ABC, A subunit [K03701]
* Fleli_2794: Excinuclease ABC subunit B [K03702]
* Fleli_1095: Excinuclease ABC subunit C [K03703]
* Fleli_1007: DNA/RNA helicase, superfamily I [K03657; EC 5.6.2.4]
* Fleli_3755: DNA ligase, NAD-dependent [K01972; EC 6.5.1.2]
